Organism: Salinicoccus hispanicus. Proteins placed by automatic annotation (unreviewed entries).

Other members. Genes: GQ671_12190 (A0A6N8U673)

Pathway: lipoteichoic acid biosynthesis (cell wall biogenesis) in Salinicoccus hispanicus.
